suberin monomers biosynthesis

Organism: Zea mays CML69
Source: MaizeGDB_E2P2_CML69 E2P2 pathway table (computationally predicted pathway/genome database)

Steps:
1. L-phenylalanine => trans-cinnamate + ammonium (EC 4.3.1.25, 4.3.1.24; PHENYLALANINE-AMMONIA-LYASE-RXN)
   no enzyme is linked to this step in the database
2. H+ + trans-cinnamate + dioxygen + NADPH => H2O + NADP+ + 4-coumarate (EC 1.14.13.11; TRANS-CINNAMATE-4-MONOOXYGENASE-RXN)
   no enzyme is linked to this step in the database
3. H+ + 4-coumarate + NADPH + dioxygen => trans-caffeate + H2O + NADP+ (EC 1.14.14.96; RXN-1103)
   no enzyme is linked to this step in the database
4. trans-caffeate + coenzyme A + ATP => (E)-caffeoyl-CoA + AMP + diphosphate (EC 6.2.1.12; RXN-1126)
   enzyme: 4-coumarate--CoA ligase, encoded by Zm00020ab002470, Zm00020ab004500, Zm00020ab041190, Zm00020ab041240, Zm00020ab180210, Zm00020ab190200, Zm00020ab236760, Zm00020ab302820, Zm00020ab387170, Zm00020ab394840, Zm00020ab409510
5. S-adenosyl-L-methionine + (E)-caffeoyl-CoA => H+ + feruloyl-CoA + S-adenosyl-L-homocysteine (EC 2.1.1.104; CAFFEOYL-COA-O-METHYLTRANSFERASE-RXN)
   enzyme: caffeoyl-CoA O-methyltransferase, encoded by Zm00020ab202190, Zm00020ab202200, Zm00020ab267060, Zm00020ab275870, Zm00020ab380980, Zm00020ab422750
6. S-adenosyl-L-methionine + trans-caffeate => H+ + ferulate + S-adenosyl-L-homocysteine (EC 2.1.1.68; RXN-1104)
   enzyme: caffeate O-methyltransferase, encoded by Zm00020ab174220
   follows step 3
7. ferulate + ATP + coenzyme A => feruloyl-CoA + AMP + diphosphate (EC 6.2.1.34; 6.2.1.34-RXN)
   no enzyme is linked to this step in the database
8. feruloyl-CoA + tyramine => H+ + N-feruloyltyramine + coenzyme A (EC 2.3.1.110; TYRAMINE-N-FERULOYLTRANSFERASE-RXN)
   no enzyme is linked to this step in the database
   follows step 5
9. oleoyl-CoA + H2O => H+ + oleate + coenzyme A (EC 3.1.2.2; RXN-9666)
   enzyme: palmitoyl-CoA hydrolase, encoded by Zm00020ab103460, Zm00020ab146830, Zm00020ab436540
10. oleate + dioxygen + a reduced [NADPH-hemoprotein reductase] => 18-hydroxyoleate + an oxidized [NADPH-hemoprotein reductase] + H2O (EC 1.14.14.80; RXN-16400)
   no enzyme is linked to this step in the database
11. 18-hydroxyoleate + NADP+ => 18-oxo-oleate + NADPH + H+ (EC 1.1.1; RXN-16416)
   no enzyme is linked to this step in the database
12. 18-oxo-oleate + NADP+ + H2O => α,ω-9Z-octadecenedioate + NADPH + 2 H+ (EC 1.2.1; RXN-16417)
   no enzyme is linked to this step in the database
13. α,ω-9Z-octadecenedioate + coenzyme A + ATP => ω-carboxy-(9Z)-octadec-9-enoyl-CoA + diphosphate + AMP (EC 6.2.1.3; RXN-16418)
   no enzyme is linked to this step in the database
14. palmitoyl-CoA + H2O => H+ + palmitate + coenzyme A (EC 3.1.2.2; PALMITOYL-COA-HYDROLASE-RXN)
   no enzyme is linked to this step in the database
15. palmitate + dioxygen + a reduced [NADPH-hemoprotein reductase] => 16-hydroxypalmitate + an oxidized [NADPH-hemoprotein reductase] + H2O (EC 1.14.14.80; RXN-16398)
   no enzyme is linked to this step in the database
16. 16-hydroxypalmitate + coenzyme A + ATP => 16-hydroxypalmitoyl-CoA + diphosphate + AMP (EC 6.2.1.3; RXN-16389)
   enzyme: long-chain-fatty-acid--CoA ligase, encoded by Zm00020ab083960, Zm00020ab094490, Zm00020ab097480, Zm00020ab119650, Zm00020ab133280, Zm00020ab133300, Zm00020ab138860, Zm00020ab153910, Zm00020ab158180, Zm00020ab159660, Zm00020ab184270, Zm00020ab198430, Zm00020ab199240, Zm00020ab203820, Zm00020ab204800, Zm00020ab230910, Zm00020ab382350, Zm00020ab399480, Zm00020ab411130, Zm00020ab414010, Zm00020ab423900, Zm00020ab441480
17. docosanoyl-CoA + NADPH + dioxygen + H+ => 22-hydroxy-docosanoyl-CoA + NADP+ + H2O (EC 1.14.13; RXN-12155)
   no enzyme is linked to this step in the database
18. 22-hydroxy-docosanoyl-CoA + NADP+ => 22-oxo-docosanoyl-CoA + NADPH + H+ (EC 1.1.1; RXN-12156)
   no enzyme is linked to this step in the database
19. 22-oxo-docosanoyl-CoA + NADP+ + H2O => 22-carboxy-docosanoyl-CoA + NADPH + 2 H+ (EC 1.2.1; RXN-12157)
   no enzyme is linked to this step in the database

Genes (43): Zm00020ab002470, Zm00020ab004500, Zm00020ab041190, Zm00020ab041240, Zm00020ab180210, Zm00020ab190200, Zm00020ab236760, Zm00020ab302820, Zm00020ab387170, Zm00020ab394840, Zm00020ab409510, Zm00020ab202190, Zm00020ab202200, Zm00020ab267060, Zm00020ab275870, Zm00020ab380980, Zm00020ab422750, Zm00020ab174220, Zm00020ab103460, Zm00020ab146830, Zm00020ab436540, Zm00020ab083960, Zm00020ab094490, Zm00020ab097480, Zm00020ab119650, Zm00020ab133280, Zm00020ab133300, Zm00020ab138860, Zm00020ab153910, Zm00020ab158180, Zm00020ab159660, Zm00020ab184270, Zm00020ab198430, Zm00020ab199240, Zm00020ab203820, Zm00020ab204800, Zm00020ab230910, Zm00020ab382350, Zm00020ab399480, Zm00020ab411130, Zm00020ab414010, Zm00020ab423900, Zm00020ab441480

Identifier: PWY-1121
Pathway class: Metabolic Clusters; Plant Cell Structures
Linked pathways: docosanoyl-CoA -> very long chain fatty acid biosynthesis II; palmitoyl-CoA -> palmitate biosynthesis II (bacteria and plants); oleoyl-CoA -> oleate biosynthesis I (plants); L-phenylalanine -> L-phenylalanine biosynthesis II
Evidence in the reference record: experimental
References: PMID 19525321

Summary (from the reference record of this pathway):
Suberin is a polymeric plant cell wall constituent mainly found in the epidermal tissues of underground plant parts. Suberin consists of two domains, a polyaromatic and a polyaliphatic domain. The polyaromatics are predominately located within the primary cell wall, and the polyaliphatics are located between the primary cell wall and the plasmalemma. The two domains are supposed to be cross-linked. The exact qualitative and quantitative composition of suberin monomers varies in different species. The major monomers found in the potato tuber polyaliphatics are ω-hydroxyacids (mainly 18-hydroxyoleate) and α,ω-diacids (mainly octadecenedioate). The monomers of the polyaromatics are hydroxycinnamic acids and derivatives. N-feruloyltyramine is a major aromatic monomer found in suberized potato tubers. In addition to the aromatics and aliphatics components, glycerol has been reported a major suberin component in potato. The role of glycerol is proposed to interlink aliphatic monomers, and possibly also to link polyaliphatics to polyaromatics, during suberin polymer assembly. The polymerization step of aromatic monomers has been shown to involve a peroxidase reaction. Note that the biosynthesis of suberin aliphatic monomers shares the same upstream reactions with cutin biosynthesis, and the biosynthesis of aromatics shares the same upstream reactions with lignin biosynthesis. Although both suberin and cutin contain aliphatic monomers, suberin differs from cutin by the chain length of aliphatic monomers, which can range from C16 to C32. The pathway depicted here represents the biosynthesis of the major suberin monomers, namely 18-hydroxyoleate, octadecenedioate, and N-feruloyltyramine, characterized in potato, as well as very long chain aliphatic monomers found in many plants.
